A KEGG organism pathway
Organism: Shouchella hunanensis (Prokaryotes > Bacteria > Bacilli > Shouchella)
Derived from the reference map by orthology, which does not show that the pathway is active here.

Genes
* secD (PQ477_15380): protein translocase subunit SecD [K12257]
* secE (PQ477_08365): preprotein translocase subunit SecE [K03073]
* secG (PQ477_02650): preprotein translocase subunit SecG [K03075]
* secY (PQ477_08540): preprotein translocase subunit SecY [K03076]
* yajC (PQ477_15350): preprotein translocase subunit YajC [K03210]
* yidC (PQ477_06505): membrane protein insertase YidC [K03217]
* yidC (PQ477_07590): membrane protein insertase YidC [K03217]
* secA (PQ477_02885): preprotein translocase subunit SecA [K03070; EC 7.4.2.8]
* ftsY (PQ477_20295): signal recognition particle-docking protein FtsY [K03110]
* ffh (PQ477_20285): signal recognition particle protein [K03106; EC 3.6.5.4]
* tatA (PQ477_03495): twin-arginine translocase TatA/TatE family subunit [K03116]
* tatC (PQ477_03490): twin-arginine translocase subunit TatC [K03118]

This pathway is Bacterial secretion system - Shouchella hunanensis.
KEGG pathway shua03070
Class: Environmental Information Processing > Membrane transport

Gram-negative bacteria secrete a wide range of proteins whose functions include biogenesis of organelles, such as pilli and flagella, nutrient acquisition, virulence, and efflux of drugs and other toxins. Six distinct secretion systems have been shown to mediate protein export through the inner and outer membranes of Gram-negative bacteria. These pathways are highly conserved throughout the Gram-negative bacterial species. In Gram-positive bacteria, secreted proteins are commonly translocated across the single membrane by the Sec pathway or the two-arginine (Tat) pathway.
